Arginine biosynthesis in Meiothermus ruber DSM 1279

Genome GCF_000024425.1 (Deinococcota); 12 of 12 orthologous groups present.

- ArgA, N-acetylglutamate synthase (COG1246; EC 2.3.1.1): MRUB_RS04175 (WP_013013108.1, 149 aa), MRUB_RS04780 (WP_013013227.1, 152 aa), MRUB_RS13350 (WP_013014904.1, 181 aa), MRUB_RS13565 (WP_013014948.1, 181 aa)
- ArgJ, Glutamate N-acetyltransferase (ornithine transacetylase) (COG1364; EC 2.3.1.1;EC 2.3.1.35): MRUB_RS03140 (WP_013012905.1, 380 aa)
- ArgB, N-acetylglutamate kinase (COG0548; EC 2.7.2.8): MRUB_RS13665 (WP_013014967.1, 269 aa), MRUB_RS13960 (WP_015586668.1, 250 aa)
- ArgC, N-acetyl-gamma-glutamylphosphate reductase (COG0002; EC 1.2.1.38): MRUB_RS13675 (WP_013014969.1, 346 aa), MRUB_RS14805 (WP_013015189.1, 321 aa)
- ArgD, Acetylornithine aminotransferase (COG0160; EC 2.6.1.11): MRUB_RS05665 (WP_013013403.1, 446 aa), MRUB_RS14645 (WP_013015158.1, 434 aa), MRUB_RS14700 (WP_013015168.1, 450 aa)
- ArgD, Acetylornithine aminotransferase (COG4992; EC 2.6.1.11;EC 2.6.1.17): MRUB_RS08025 (WP_013013844.1, 411 aa)
- ArgE, Acetylornithine deacetylase (COG0624; EC 3.5.1.16): MRUB_RS00135 (WP_013012327.1, 355 aa), MRUB_RS01660 (WP_013012625.1, 372 aa), MRUB_RS04080 (WP_013013089.1, 344 aa), MRUB_RS04815 (WP_013013234.1, 452 aa), MRUB_RS07030 (WP_013013667.1, 430 aa), MRUB_RS07045 (WP_013013670.1, 415 aa), MRUB_RS09530 (WP_013014137.1, 412 aa), MRUB_RS14050 (WP_013015041.1, 397 aa), MRUB_RS14980 (WP_013015221.1, 453 aa)
- CarA, Carbamoylphosphate synthase small subunit (COG0505; EC 6.3.5.5): MRUB_RS13575 (WP_013014950.1, 388 aa)
- CarB, Carbamoylphosphate synthase large subunit (COG0458; EC 6.3.5.5): MRUB_RS04430 (WP_013013161.1, 386 aa), MRUB_RS04645 (WP_013013200.1, 1038 aa)
- ArgF, Ornithine carbamoyltransferase (COG0078; EC 2.1.3.3): MRUB_RS14810 (WP_013015190.1, 313 aa)
- ArgG, Argininosuccinate synthase (COG0137; EC 6.3.4.5): MRUB_RS13550 (WP_013014945.1, 397 aa)
- ArgH, Argininosuccinate lyase (COG0165; EC 4.3.2.1): MRUB_RS13560 (WP_013014947.1, 478 aa), MRUB_RS13745 (WP_013014983.1, 487 aa)
